Thiamine biosynthesis in Oecophyllibacter saccharovorans Ha5

Genome GCF_006542375.1 (Alphaproteobacteria); 2 of 11 orthologous groups present.

- ThiE, Thiamine monophosphate synthase (COG0352; EC 2.5.1.3): E3E11_RS01255 (WP_141450811.1, 231 aa)
- ThiL, Thiamine monophosphate kinase (COG0611; EC 2.7.4.16): E3E11_RS08340 (WP_231118911.1, 314 aa)
Not found in this genome: ThiC (COG0422), ThiD (COG0351), ThiS (COG2104), ThiI (COG0301), ThiG (COG2022), ThiH (COG1060), ThiM (COG2145), ThiN (COG1564), ThiR (COG1992)
